Organism: Rattus norvegicus (translated from human by orthology)
Evidence: text mining, prediction, high-throughput screens or automatic expansion of pathway diagrams; not curated as such by hand

Text-mined or predicted regulation:
1. A6HC66 regulates transcription of [this gene product] [ARACNe-GTEx, HTRIdb, PAZAR, DoRothEA confidence D; PMID 19828020]
2. E2f4 regulates transcription of [this gene product] [ARACNe-GTEx, HTRIdb, PAZAR, DoRothEA confidence D; PMID 17531812]
3. Transcription factors without a cited paper, each regulates transcription of [this gene product]: A0A8I5ZMQ8, Ets1 [PAZAR, DoRothEA confidence D]

Target: Tsr1
Identifier: D3ZEM8